DNA replication - Caldibacillus thermoamylovorans
KEGG pathway bthv03030
Organism: Caldibacillus thermoamylovorans (Prokaryotes > Bacteria > Bacilli > Caldibacillus)
Genes are placed on KEGG's reference pathway by orthology. The organism may not use every step.
Class: Genetic Information Processing > Replication and repair

Genes
  CQJ30_04060: DNA polymerase III subunit epsilon [K02342; EC 2.7.7.7]
  CQJ30_13575: DNA polymerase III subunit alpha [K02337; EC 2.7.7.7]
  polC (CQJ30_08440): PolC-type DNA polymerase III [K03763; EC 2.7.7.7]
  CQJ30_00125: DNA polymerase III subunit gamma/tau [K02343; EC 2.7.7.7]
  CQJ30_00180: DNA polymerase III subunit delta' [K02341; EC 2.7.7.7]
  CQJ30_12545: DNA polymerase III subunit delta [K02340; EC 2.7.7.7]
  CQJ30_00010: DNA polymerase III subunit beta [K02338; EC 2.7.7.7]
  CQJ30_18940: replicative DNA helicase [K02314; EC 5.6.2.3]
  CQJ30_12375: DNA primase [K02316; EC 2.7.7.101]
  CQJ30_17910: single-stranded DNA-binding protein [K03111]
  CQJ30_18965: single-stranded DNA-binding protein [K03111]
  CQJ30_10705: hypothetical protein [K03469; EC 3.1.26.4]
  CQJ30_10300: ribonuclease H [K03469; EC 3.1.26.4]
  CQJ30_08165: ribonuclease HII [K03470; EC 3.1.26.4]
  CQJ30_13495: DNA polymerase I [K02335; EC 2.7.7.7]
  ligA (CQJ30_03505): DNA ligase (NAD(+)) LigA [K01972; EC 6.5.1.2]
